Organism: Panicum hallii
Source: MapMan bin assignment (PLAZA 5.0)

Genes assigned to this bin (1):
- Pahal.9G071600

MapMan bin: Photosynthesis > photophosphorylation > cytochrome b6/f complex > assembly > CCS cytochrome f/c6 maturation system (system II) > assembly factor (Ccs1/CcsB)
Identifier: 1.1.2.9.2.2
Parent bin: Photosynthesis > photophosphorylation > cytochrome b6/f complex > assembly > CCS cytochrome f/c6 maturation system (system II)
